D-Amino acid metabolism - Candidatus Hydrogenisulfobacillus filiaventi
KEGG pathway hfv00470
Organism: Candidatus Hydrogenisulfobacillus filiaventi (Prokaryotes > Bacteria > Clostridia > Hydrogenisulfobacillus)
Projected from a reference pathway through KEGG orthologs, so not all of it need apply to this organism.
Class: Metabolism > Metabolism of other amino acids

[Reactions]
- D-Ornithine <=> 5-Amino-2-oxopentanoic acid. D-Ornithine + 2-Oxo acid <=> 5-Amino-2-oxopentanoic acid + D-Amino acid (R02459, EC 2.6.1.21). Catalysed by D-alanine transaminase: dat (R50_0997).
- D-Arginine <=> 5-Guanidino-2-oxopentanoate. D-Arginine + 2-Oxo acid <=> 5-Guanidino-2-oxopentanoate + D-Amino acid (R02924, EC 2.6.1.21). Catalysed by D-alanine transaminase: dat.
- L-Alanine <=> D-Alanine (R00401, EC 5.1.1.1). Catalysed by alanine racemase: alr (R50_1792).
- D-Alanine <=> Pyruvate. D-Alanine + 2-Oxoglutarate <=> Pyruvate + D-Glutamate (R01148, EC 2.6.1.21). Catalysed by D-alanine transaminase: dat.
- D-Alanine => D-Alanyl-D-alanine. ATP + 2 D-Alanine <=> ADP + Orthophosphate + D-Alanyl-D-alanine (R01150, EC 6.3.2.4). Catalysed by D-alanine-D-alanine ligase: ddl (R50_2463).
- D-Alanine <=> Pyruvate. D-Amino acid + Pyruvate <=> 2-Oxo acid + D-Alanine (R01344, EC 2.6.1.21). Catalysed by D-alanine transaminase: dat.
- D-Glutamine => D-Glutamate. D-Glutamine + H2O <=> D-Glutamate + Ammonia (R01579, EC 3.5.1.2). Catalysed by phosphoribosylformylglycinamidine synthase subunit PurQ / glutaminase: purQ (R50_1758).
- D-Glutamate => UDP-N-acetylmuramoyl-L-alanyl-D-glutamate. ATP + UDP-N-acetylmuramoyl-L-alanine + D-Glutamate <=> ADP + Orthophosphate + UDP-N-acetylmuramoyl-L-alanyl-D-glutamate (R02783, EC 6.3.2.9). Catalysed by UDP-N-acetylmuramoylalanine--D-glutamate ligase: murD (R50_1007).
- L-Glutamate <=> D-Glutamate (R00260, EC 5.1.1.3). Catalysed by glutamate racemase: murI (R50_1489).
- D-Phenylalanine <=> Phenylpyruvate. D-Phenylalanine + 2-Oxoglutarate <=> Phenylpyruvate + D-Glutamate (R01582, EC 2.6.1.21). Catalysed by D-alanine transaminase: dat.
- LL-2,6-Diaminoheptanedioate <=> meso-2,6-Diaminoheptanedioate (R02735, EC 5.1.1.7). Catalysed by diaminopimelate epimerase: dapF (R50_1022).
- meso-2,6-Diaminoheptanedioate => L-Lysine. meso-2,6-Diaminoheptanedioate <=> L-Lysine + CO2 (R00451, EC 4.1.1.20). Catalysed by diaminopimelate decarboxylase: lysA (R50_1189).
- D-Lysine => 6-Amino-2-oxohexanoate. D-Lysine + 2-Oxo acid <=> 6-Amino-2-oxohexanoate + D-Amino acid (R02851, EC 2.6.1.21). Catalysed by D-alanine transaminase: dat.
